One subsystem of AGORA2 Clostridium sphenoides JCM 1415, a genome-scale metabolic model of Clostridium sphenoides JCM 1415, version 2.01: 21 reactions and 24 genes.

- 5 Methyltetrahydropteroyltri L glutamate + S-Adenosyl-L-homocysteine + H+ <=> S-Adenosyl-L-methionine + Tetrahydropteroyltri L glutamate in the cytosol. Methyltransferase (EC 2.1.1.-), encoded by BMX69_RS11710.
- S-Adenosyl-L-homocysteine + H2O <=> Adenosine + L-homocysteine in the cytosol. Adenosylhomocysteinase (EC 3.3.1.1), encoded by BMX69_RS09045.
- O-Acetyl-L-homoserine + Reduced thioredoxin + thiosulfate(2-) <=> Acetate + H+ + L-homocysteine + Sulfite + Oxidized thioredoxin in the cytosol. O-Acetyl-L-homoserine acetate-lyase (EC 2.5.1.49), encoded by BMX69_RS12605 or BMX69_RS05405.
- O-Acetyl-L-serine + Reduced thioredoxin + thiosulfate(2-) <=> Acetate + L-cysteine + H+ + Sulfite + Oxidized thioredoxin in the cytosol. cysteine synthase (Thiosulfate) (EC 2.5.1.47), encoded by BMX69_RS12570 or BMX69_RS10580 or BMX69_RS08780.
- L-cysteine + H2O => Hydrogen sulfide + Ammonium + Pyruvate in the cytosol. Cysteine Desulfhydrase (EC 4.4.1.1), encoded by BMX69_RS06110 or BMX69_RS00425 or BMX69_RS12580.
- O-Acetyl-L-homoserine + Hydrogen sulfide => Acetate + H+ + L-homocysteine in the cytosol. O-acetylhomoserine (thiol)-lyase (EC 2.5.1.49), encoded by BMX69_RS05405 or BMX69_RS12605.
- 5-Methyltetrahydrofolate + L-homocysteine <=> H+ + L-methionine + 5,6,7,8-Tetrahydrofolate in the cytosol. 5-MethyltetrahydrofolateL-homocysteine S-methyltransferase (EC 2.1.1.13), encoded by BMX69_RS10165 or BMX69_RS10170.
- ATP + H2O + L-methionine => S-Adenosyl-L-methionine + phosphate + Diphosphate in the cytosol. Methionine Adenosyltransferase (EC 2.5.1.6), encoded by BMX69_RS18070.
- L-Methionine Sulfoxide + Reduced thioredoxin <=> H2O + L-methionine + Oxidized thioredoxin in the cytosol. L-methionine-S-oxide reductase, reversible (EC 1.8.4.13, 1.8.4.14), encoded by BMX69_RS10760 or BMX69_RS11355.
- 5 Methyltetrahydropteroyltri L glutamate + L-homocysteine => L-methionine + Tetrahydropteroyltri L glutamate in the cytosol. 5 methyltetrahydropteroyltriglutamate homocysteine S methyltransferase (EC 2.1.1.14), encoded by BMX69_RS11710.
- O-Acetyl-L-serine + Hydrogen sulfide => Acetate + L-cysteine + H+ in the cytosol. cysteine synthase (EC 2.5.1.47), encoded by BMX69_RS12570 or BMX69_RS10580 or BMX69_RS08780.
- O-Acetyl-L-homoserine + L-cysteine => Acetate + L-cystathionine + H+ in the cytosol. O-Acetyl-L-homoserine succinate-lyase (adding cysteine) (EC 2.5.1.48), encoded by BMX69_RS12585.
- L-cystathionine + H2O => L-homocysteine + Ammonium + Pyruvate in the cytosol. cystathionine b-lyase (EC 4.4.1.8), encoded by BMX69_RS06110 or BMX69_RS12580 or BMX69_RS00425.
- L-cysteine + O-Succinyl-L-homoserine <=> L-cystathionine + H+ + Succinate in the cytosol. O-succinylhomoserine lyase reversible (EC 4.2.99.9), encoded by BMX69_RS12585.
- Hydrogen sulfide + O-Succinyl-L-homoserine => H+ + L-homocysteine + Succinate in the cytosol. O-succinylhomoserine lyase (H2S), irreversible (EC 4.2.99.9), encoded by BMX69_RS12605 or BMX69_RS05405.
- S-Adenosyl-L-homocysteine + H2O <=> Adenine + S-Ribosyl-L-homocysteine in the cytosol. S-adenosylhomocysteine nucleosidase reversible (EC 3.2.2.9), encoded by BMX69_RS20110 and BMX69_RS20110.
- S-Ribosyl-L-homocysteine => 4,5-dihydroxy-2,3-pentanedione + L-homocysteine in the cytosol. S-ribosylhomocysteine cleavage enzyme (EC 4.4.1.21), encoded by BMX69_RS18895.
- L-homoserine + Succinyl-CoA => CoA + O-Succinyl-L-homoserine in the cytosol. homoserine O-succinyltransferase (EC 2.3.1.46), encoded by BMX69_RS14675.
- H2O + O-Succinyl-L-homoserine => 2-Oxobutanoate + H+ + Ammonium + Succinate in the cytosol. O-succinylhomoserine lyase (elimination), encoded by BMX69_RS12585.
- Acetyl-CoA + L-serine => O-Acetyl-L-serine + CoA in the cytosol. Serine acetyltransferase (EC 2.3.1.30), encoded by BMX69_RS21790.
- L-serine => Ammonium + Pyruvate in the cytosol. L-Serine Ammonia-Lyase Ec:4.3.1.17, encoded by (BMX69_RS21450 or BMX69_RS23775) and (BMX69_RS23780 or BMX69_RS21445).

Genes: BMX69_RS11710, BMX69_RS09045, BMX69_RS20110, BMX69_RS05405, BMX69_RS12605, BMX69_RS06110, BMX69_RS00425, BMX69_RS12580, BMX69_RS12570, BMX69_RS10580, BMX69_RS08780, BMX69_RS14675, BMX69_RS18070, BMX69_RS12585, BMX69_RS10760, BMX69_RS11355, BMX69_RS10165, BMX69_RS10170, BMX69_RS18895, BMX69_RS21790, BMX69_RS21450, BMX69_RS23775, BMX69_RS23780, BMX69_RS21445

Subsystem: Methionine and cysteine metabolism